A KEGG organism pathway
Organism: Streptococcus dentalis (Prokaryotes > Bacteria > Bacilli > Streptococcus)
Derived from the reference map by orthology, which does not show that the pathway is active here.

[Genes]
- SM121_03335: 3'-5' exonuclease [K02342; EC 2.7.7.7]
- SM121_08050: DNA polymerase III subunit alpha [K02337; EC 2.7.7.7]
- SM121_00585: PolC-type DNA polymerase III [K03763; EC 2.7.7.7]
- dnaX (SM121_05640): (GenBank) DNA polymerase III subunit gamma/tau [K02343; EC 2.7.7.7]
- SM121_04480: DNA polymerase III subunit delta' [K02341; EC 2.7.7.7]
- holA (SM121_08415): (GenBank) DNA polymerase III subunit delta [K02340; EC 2.7.7.7]
- dnaN (SM121_02210): (GenBank) DNA polymerase III subunit beta [K02338; EC 2.7.7.7]
- dnaB (SM121_02375): (GenBank) replicative DNA helicase [K02314; EC 5.6.2.3]
- dnaG (SM121_08085): (GenBank) DNA primase [K02316; EC 2.7.7.101]
- SM121_01005: single-stranded DNA-binding protein [K03111]
- SM121_03810: single-stranded DNA-binding protein [K03111]
- ssb (SM121_04715): (GenBank) single-stranded DNA-binding protein [K03111]
- SM121_06725: ribonuclease HII [K03470; EC 3.1.26.4]
- rnhC (SM121_03440): (GenBank) ribonuclease HIII [K03471; EC 3.1.26.4]
- polA (SM121_01520): (GenBank) DNA polymerase I [K02335; EC 2.7.7.7]
- ligA (SM121_07725): (GenBank) NAD-dependent DNA ligase LigA [K01972; EC 6.5.1.2]

This pathway is DNA replication - Streptococcus dentalis.
KEGG pathway sden03030
Class: Genetic Information Processing > Replication and repair
